Organism: Yokenella regensburgei W13, genome GCF_012109195.1 (Gammaproteobacteria); 7 of 7 orthologous groups of one pathway present.

- NqrA, Na+-transporting NADH:ubiquinone oxidoreductase, subunit NqrA (COG1726; EC 7.2.1.1): HEC60_RS22280 (WP_167809934.1, 447 aa)
  a ubiquinone + n Na(+)(in) + NADH + H(+) = a ubiquinol + n Na(+)(out) + NAD(+)
- NqrB, Na+-transporting NADH:ubiquinone oxidoreductase, subunit NqrB (COG1805; EC 7.2.1.1): HEC60_RS22285 (WP_167810216.1, 412 aa)
  a ubiquinone + n Na(+)(in) + NADH + H(+) = a ubiquinol + n Na(+)(out) + NAD(+)
- NqrC, Na+-transporting NADH:ubiquinone oxidoreductase, subunit NqrC (COG2869; EC 7.2.1.1): HEC60_RS22290 (WP_161617669.1, 264 aa)
  a ubiquinone + n Na(+)(in) + NADH + H(+) = a ubiquinol + n Na(+)(out) + NAD(+)
- NqrD, Na+-transporting NADH:ubiquinone oxidoreductase, subunit NqrD (COG1347; EC 7.2.1.1): HEC60_RS22295 (WP_006818607.1, 212 aa)
  a ubiquinone + n Na(+)(in) + NADH + H(+) = a ubiquinol + n Na(+)(out) + NAD(+)
- NqrE, Na+-transporting NADH:ubiquinone oxidoreductase, subunit NqrE (COG2209; EC 7.2.1.1): HEC60_RS22300 (WP_006818608.1, 198 aa)
  a ubiquinone + n Na(+)(in) + NADH + H(+) = a ubiquinol + n Na(+)(out) + NAD(+)
- NqrF, Na+-transporting NADH:ubiquinone oxidoreductase, subunit NqrF (COG2871; EC 7.2.1.1): HEC60_RS22305 (WP_167809935.1, 407 aa)
  a ubiquinone + n Na(+)(in) + NADH + H(+) = a ubiquinol + n Na(+)(out) + NAD(+)
- NqrM, Na+-NQR maturation protein NqrM (COG2991): HEC60_RS22310 (WP_038254291.1, 70 aa)

Pathway or system: Na+-translocating NADH dehydrogenase.
